S-adenosylmethioninamine biosynthesis in Rodentolepis nana

Class: Amine and polyamine biosynthesis. Proteins placed by automatic annotation (unreviewed entries).

Sub-pathway: S-adenosylmethioninamine from S-adenosyl-L-methionine
Step 1 of 1: adenosylmethionine decarboxylase (EC 4.1.1.50). Genes: HNAJ_LOCUS9633 (A0A0R3TQ40)
  S-adenosyl-L-methionine + H(+) = S-adenosyl 3-(methylsulfanyl)propylamine + CO2 [RHEA:15981]
